MapMan bin: Cell wall organisation > lignin > monolignol conjugation and polymerization
Species: Amborella trichopoda
Database: MapMan bin assignment (PLAZA 5.0)
Identifier: 21.6.2
Parent bin: Cell wall organisation > lignin
Child terms with annotated genes: Cell wall organisation > lignin > monolignol conjugation and polymerization > lignin laccase (7); Cell wall organisation > lignin > monolignol conjugation and polymerization > lignin peroxidase (1)

Cell wall organisation > lignin > monolignol conjugation and polymerization > lignin laccase (7):
ATR0559G132, ATR0559G148, ATR0559G292, ATR0559G345, ATR0712G066, ATR0712G172, ATR0796G083

Cell wall organisation > lignin > monolignol conjugation and polymerization > lignin peroxidase (1):
ATR1154G011
